DTMP biosynthesis via salvage pathway in Ferrimonas sediminum

Class: Pyrimidine metabolism. Proteins placed by automatic annotation (unreviewed entries).

Sub-pathway: dTMP from thymine
Step 1 of 2: thymidine phosphorylase (EC 2.4.2.4); pyrimidine-nucleoside phosphorylase (EC 2.4.2.2). Genes: deoA (SAMN04488540_10470, A0A1G8PST7)
  thymidine + phosphate = 2-deoxy-alpha-D-ribose 1-phosphate + thymine [RHEA:16037]
